MapMan bin: Vesicle trafficking > endocytic trafficking > endocytic recycling
Species: Solanum tuberosum
Database: MapMan bin assignment (PLAZA 5.0)
Identifier: 22.4.4
Parent bin: Vesicle trafficking > endocytic trafficking
Child terms with annotated genes: Vesicle trafficking > endocytic trafficking > endocytic recycling > regulatory protein (EHD) (4)

Vesicle trafficking > endocytic trafficking > endocytic recycling > regulatory protein (EHD) (4):
- LOC102589096 (EH domain-containing protein 1-like)
- LOC102601806 (EH domain-containing protein 1-like)
- PGSC0003DMG400013265
- PGSC0003DMG400014414
